# Mannose type O-glycan biosynthesis - Cellulomonas wangleii
KEGG pathway cwan00515
Organism: Cellulomonas wangleii (Prokaryotes > Bacteria > Actinomycetota > Cellulomonas)
Projected from a reference pathway through KEGG orthologs, so not all of it need apply to this organism.
Class: Metabolism > Glycan biosynthesis and metabolism

Biosynthesis of mammalian O-mannosyl glycans is initiated by the transfer of mannose from mannose-P-Dol to serine or threonine residue, followed by extensions with N-acetylglucosamine (GlcNAc) and galactose (Gal) to generate core M1, M2 and M3 glycans. Core M1 and M2 glycans can then be further attached by fucose residues, sialic acid terminals and sulfatded glucuroinc acid terminals. Core M3 glycan is involved in the synthesis of alpha-dystroglycan, a heavily glycosylated protein found in muscle and brain tissues. Core M3 glycan contains a tandem repeat of ribitol 5-phosphate (Rbo5P) and -alpha3-GlcA-beta3-Xyl- repeating structures. Defects of genes encoding core glycans and modified core M3 glycans are associated with various congenital diseases, such as muscular dystrophies caused by reduced O-mannosylation of alpha-dystroglycan in skeletal muscles.

## Reactions
* Dolichyl phosphate D-mannose + [Protein]-L-serine => (Man)1 (Ser/Thr)1. Dolichyl phosphate D-mannose + [Protein]-L-serine <=> Dolichyl phosphate + G13027 (R07620, EC 2.4.1.109). Catalysed by dolichyl-phosphate-mannose-protein mannosyltransferase: KG103_04425.
